# gene26022-v1.0-hybrid targets (part 1 of 2)

Organism: Fragaria vesca
Source: PlantRegMap
Method: promoter scan with the factor's binding motif, no further support

Genes with the motif in their promoter (2199):
gene00108-v1.0-hybrid, gene00116-v1.0-hybrid, gene00123-v1.0-hybrid, gene00141-v1.0-hybrid, gene00145-v1.0-hybrid, gene00148-v1.0-hybrid, gene00169-v1.0-hybrid, gene00170-v1.0-hybrid, gene00268-v1.0-hybrid, gene00272-v1.0-hybrid, gene00297-v1.0-hybrid, gene00332-v1.0-hybrid, gene00336-v1.0-hybrid, gene00337-v1.0-hybrid, gene00352-v1.0-hybrid, gene00361-v1.0-hybrid, gene00368-v1.0-hybrid, gene00369-v1.0-hybrid, gene00379-v1.0-hybrid, gene00393-v1.0-hybrid, gene00431-v1.0-hybrid, gene00438-v1.0-hybrid, gene00443-v1.0-hybrid, gene00460-v1.0-hybrid, gene00475-v1.0-hybrid,
gene00479-v1.0-hybrid, gene00548-v1.0-hybrid, gene00555-v1.0-hybrid, gene00562-v1.0-hybrid, gene00573-v1.0-hybrid, gene00597-v1.0-hybrid, gene00611-v1.0-hybrid, gene00674-v1.0-hybrid, gene00688-v1.0-hybrid, gene00739-v1.0-hybrid, gene00747-v1.0-hybrid, gene00763-v1.0-hybrid, gene00764-v1.0-hybrid, gene00799-v1.0-hybrid, gene00825-v1.0-hybrid, gene00826-v1.0-hybrid, gene00831-v1.0-hybrid, gene00836-v1.0-hybrid, gene00884-v1.0-hybrid, gene00888-v1.0-hybrid, gene00889-v1.0-hybrid, gene00903-v1.0-hybrid, gene00925-v1.0-hybrid, gene00942-v1.0-hybrid, gene00945-v1.0-hybrid,
gene00970-v1.0-hybrid, gene00974-v1.0-hybrid, gene00979-v1.0-hybrid, gene00993-v1.0-hybrid, gene00996-v1.0-hybrid, gene01012-v1.0-hybrid, gene01016-v1.0-hybrid, gene01017-v1.0-hybrid, gene01041-v1.0-hybrid, gene01048-v1.0-hybrid, gene01091-v1.0-hybrid, gene01092-v1.0-hybrid, gene01100-v1.0-hybrid, gene01103-v1.0-hybrid, gene01105-v1.0-hybrid, gene01144-v1.0-hybrid, gene01145-v1.0-hybrid, gene01177-v1.0-hybrid, gene01183-v1.0-hybrid, gene01187-v1.0-hybrid, gene01197-v1.0-hybrid, gene01212-v1.0-hybrid, gene01213-v1.0-hybrid, gene01215-v1.0-hybrid, gene01243-v1.0-hybrid,
gene01245-v1.0-hybrid, gene01299-v1.0-hybrid, gene01314-v1.0-hybrid, gene01324-v1.0-hybrid, gene01325-v1.0-hybrid, gene01339-v1.0-hybrid, gene01340-v1.0-hybrid, gene01347-v1.0-hybrid, gene01357-v1.0-hybrid, gene01365-v1.0-hybrid, gene01383-v1.0-hybrid, gene01411-v1.0-hybrid, gene01418-v1.0-hybrid, gene01419-v1.0-hybrid, gene01431-v1.0-hybrid, gene01434-v1.0-hybrid, gene01443-v1.0-hybrid, gene01444-v1.0-hybrid, gene01459-v1.0-hybrid, gene01480-v1.0-hybrid, gene01495-v1.0-hybrid, gene01534-v1.0-hybrid, gene01535-v1.0-hybrid, gene01548-v1.0-hybrid, gene01558-v1.0-hybrid,
gene01585-v1.0-hybrid, gene01599-v1.0-hybrid, gene01602-v1.0-hybrid, gene01606-v1.0-hybrid, gene01609-v1.0-hybrid, gene01614-v1.0-hybrid, gene01618-v1.0-hybrid, gene01629-v1.0-hybrid, gene01631-v1.0-hybrid, gene01632-v1.0-hybrid, gene01634-v1.0-hybrid, gene01652-v1.0-hybrid, gene01658-v1.0-hybrid, gene01668-v1.0-hybrid, gene01669-v1.0-hybrid, gene01677-v1.0-hybrid, gene01686-v1.0-hybrid, gene01708-v1.0-hybrid, gene01729-v1.0-hybrid, gene01777-v1.0-hybrid, gene01787-v1.0-hybrid, gene01799-v1.0-hybrid, gene01810-v1.0-hybrid, gene01826-v1.0-hybrid, gene01827-v1.0-hybrid,
gene01831-v1.0-hybrid, gene01862-v1.0-hybrid, gene01874-v1.0-hybrid, gene01875-v1.0-hybrid, gene01885-v1.0-hybrid, gene01905-v1.0-hybrid, gene01913-v1.0-hybrid, gene01919-v1.0-hybrid, gene01944-v1.0-hybrid, gene01972-v1.0-hybrid, gene01984-v1.0-hybrid, gene02002-v1.0-hybrid, gene02044-v1.0-hybrid, gene02057-v1.0-hybrid, gene02065-v1.0-hybrid, gene02066-v1.0-hybrid, gene02068-v1.0-hybrid, gene02085-v1.0-hybrid, gene02112-v1.0-hybrid, gene02123-v1.0-hybrid, gene02169-v1.0-hybrid, gene02174-v1.0-hybrid, gene02186-v1.0-hybrid, gene02203-v1.0-hybrid, gene02220-v1.0-hybrid,
gene02228-v1.0-hybrid, gene02242-v1.0-hybrid, gene02243-v1.0-hybrid, gene02252-v1.0-hybrid, gene02257-v1.0-hybrid, gene02299-v1.0-hybrid, gene02300-v1.0-hybrid, gene02304-v1.0-hybrid, gene02310-v1.0-hybrid, gene02312-v1.0-hybrid, gene02313-v1.0-hybrid, gene02332-v1.0-hybrid, gene02336-v1.0-hybrid, gene02337-v1.0-hybrid, gene02340-v1.0-hybrid, gene02355-v1.0-hybrid, gene02375-v1.0-hybrid, gene02396-v1.0-hybrid, gene02399-v1.0-hybrid, gene02423-v1.0-hybrid, gene02431-v1.0-hybrid, gene02439-v1.0-hybrid, gene02444-v1.0-hybrid, gene02447-v1.0-hybrid, gene02451-v1.0-hybrid,
gene02454-v1.0-hybrid, gene02474-v1.0-hybrid, gene02501-v1.0-hybrid, gene02538-v1.0-hybrid, gene02566-v1.0-hybrid, gene02609-v1.0-hybrid, gene02630-v1.0-hybrid, gene02631-v1.0-hybrid, gene02646-v1.0-hybrid, gene02655-v1.0-hybrid, gene02672-v1.0-hybrid, gene02693-v1.0-hybrid, gene02709-v1.0-hybrid, gene03046-v1.0-hybrid, gene03085-v1.0-hybrid, gene03093-v1.0-hybrid, gene03114-v1.0-hybrid, gene03145-v1.0-hybrid, gene03162-v1.0-hybrid, gene03176-v1.0-hybrid, gene03182-v1.0-hybrid, gene03200-v1.0-hybrid, gene03229-v1.0-hybrid, gene03258-v1.0-hybrid, gene03283-v1.0-hybrid,
gene03284-v1.0-hybrid, gene03288-v1.0-hybrid, gene03293-v1.0-hybrid, gene03305-v1.0-hybrid, gene03328-v1.0-hybrid, gene03334-v1.0-hybrid, gene03341-v1.0-hybrid, gene03344-v1.0-hybrid, gene03347-v1.0-hybrid, gene03364-v1.0-hybrid, gene03370-v1.0-hybrid, gene03377-v1.0-hybrid, gene03391-v1.0-hybrid, gene03414-v1.0-hybrid, gene03417-v1.0-hybrid, gene03438-v1.0-hybrid, gene03439-v1.0-hybrid, gene03460-v1.0-hybrid, gene03487-v1.0-hybrid, gene03508-v1.0-hybrid, gene03525-v1.0-hybrid, gene03527-v1.0-hybrid, gene03557-v1.0-hybrid, gene03592-v1.0-hybrid, gene03606-v1.0-hybrid,
gene03613-v1.0-hybrid, gene03632-v1.0-hybrid, gene03642-v1.0-hybrid, gene03700-v1.0-hybrid, gene03704-v1.0-hybrid, gene03709-v1.0-hybrid, gene03733-v1.0-hybrid, gene03760-v1.0-hybrid, gene03828-v1.0-hybrid, gene03848-v1.0-hybrid, gene03885-v1.0-hybrid, gene03921-v1.0-hybrid, gene03923-v1.0-hybrid, gene03947-v1.0-hybrid, gene03960-v1.0-hybrid, gene03966-v1.0-hybrid, gene03974-v1.0-hybrid, gene04162-v1.0-hybrid, gene04164-v1.0-hybrid, gene04167-v1.0-hybrid, gene04176-v1.0-hybrid, gene04180-v1.0-hybrid, gene04186-v1.0-hybrid, gene04192-v1.0-hybrid, gene04228-v1.0-hybrid,
gene04229-v1.0-hybrid, gene04231-v1.0-hybrid, gene04262-v1.0-hybrid, gene04265-v1.0-hybrid, gene04270-v1.0-hybrid, gene04272-v1.0-hybrid, gene04293-v1.0-hybrid, gene04298-v1.0-hybrid, gene04315-v1.0-hybrid, gene04344-v1.0-hybrid, gene04382-v1.0-hybrid, gene04403-v1.0-hybrid, gene04405-v1.0-hybrid, gene04440-v1.0-hybrid, gene04453-v1.0-hybrid, gene04454-v1.0-hybrid, gene04458-v1.0-hybrid, gene04568-v1.0-hybrid, gene04569-v1.0-hybrid, gene04774-v1.0-hybrid, gene04781-v1.0-hybrid, gene04801-v1.0-hybrid, gene04823-v1.0-hybrid, gene04834-v1.0-hybrid, gene04835-v1.0-hybrid,
gene04858-v1.0-hybrid, gene04897-v1.0-hybrid, gene04915-v1.0-hybrid, gene04937-v1.0-hybrid, gene04940-v1.0-hybrid, gene04984-v1.0-hybrid, gene04995-v1.0-hybrid, gene05000-v1.0-hybrid, gene05010-v1.0-hybrid, gene05012-v1.0-hybrid, gene05026-v1.0-hybrid, gene05078-v1.0-hybrid, gene05093-v1.0-hybrid, gene05114-v1.0-hybrid, gene05117-v1.0-hybrid, gene05125-v1.0-hybrid, gene05138-v1.0-hybrid, gene05181-v1.0-hybrid, gene05207-v1.0-hybrid, gene05216-v1.0-hybrid, gene05219-v1.0-hybrid, gene05224-v1.0-hybrid, gene05227-v1.0-hybrid, gene05277-v1.0-hybrid, gene05278-v1.0-hybrid,
gene05288-v1.0-hybrid, gene05296-v1.0-hybrid, gene05316-v1.0-hybrid, gene05337-v1.0-hybrid, gene05344-v1.0-hybrid, gene05348-v1.0-hybrid, gene05389-v1.0-hybrid, gene05395-v1.0-hybrid, gene05396-v1.0-hybrid, gene05413-v1.0-hybrid, gene05420-v1.0-hybrid, gene05453-v1.0-hybrid, gene05467-v1.0-hybrid, gene05470-v1.0-hybrid, gene05471-v1.0-hybrid, gene05544-v1.0-hybrid, gene05552-v1.0-hybrid, gene05573-v1.0-hybrid, gene05595-v1.0-hybrid, gene05605-v1.0-hybrid, gene05606-v1.0-hybrid, gene05685-v1.0-hybrid, gene05711-v1.0-hybrid, gene05716-v1.0-hybrid, gene05719-v1.0-hybrid,
gene05725-v1.0-hybrid, gene05741-v1.0-hybrid, gene05753-v1.0-hybrid, gene05756-v1.0-hybrid, gene05773-v1.0-hybrid, gene05779-v1.0-hybrid, gene05791-v1.0-hybrid, gene05798-v1.0-hybrid, gene05815-v1.0-hybrid, gene05824-v1.0-hybrid, gene05828-v1.0-hybrid, gene05838-v1.0-hybrid, gene05865-v1.0-hybrid, gene05866-v1.0-hybrid, gene05887-v1.0-hybrid, gene05901-v1.0-hybrid, gene05902-v1.0-hybrid, gene05909-v1.0-hybrid, gene05926-v1.0-hybrid, gene05939-v1.0-hybrid, gene05940-v1.0-hybrid, gene05955-v1.0-hybrid, gene05959-v1.0-hybrid, gene05962-v1.0-hybrid, gene05974-v1.0-hybrid,
gene06008-v1.0-hybrid, gene06011-v1.0-hybrid, gene06027-v1.0-hybrid, gene06047-v1.0-hybrid, gene06049-v1.0-hybrid, gene06059-v1.0-hybrid, gene06070-v1.0-hybrid, gene06073-v1.0-hybrid, gene06076-v1.0-hybrid, gene06121-v1.0-hybrid, gene06125-v1.0-hybrid, gene06129-v1.0-hybrid, gene06150-v1.0-hybrid, gene06155-v1.0-hybrid, gene06165-v1.0-hybrid, gene06292-v1.0-hybrid, gene06297-v1.0-hybrid, gene06330-v1.0-hybrid, gene06343-v1.0-hybrid, gene06349-v1.0-hybrid, gene06352-v1.0-hybrid, gene06393-v1.0-hybrid, gene06419-v1.0-hybrid, gene06453-v1.0-hybrid, gene06461-v1.0-hybrid,
gene06464-v1.0-hybrid, gene06465-v1.0-hybrid, gene06468-v1.0-hybrid, gene06478-v1.0-hybrid, gene06495-v1.0-hybrid, gene06508-v1.0-hybrid, gene06514-v1.0-hybrid, gene06515-v1.0-hybrid, gene06516-v1.0-hybrid, gene06533-v1.0-hybrid, gene06545-v1.0-hybrid, gene06557-v1.0-hybrid, gene06562-v1.0-hybrid, gene06563-v1.0-hybrid, gene06602-v1.0-hybrid, gene06603-v1.0-hybrid, gene06630-v1.0-hybrid, gene06632-v1.0-hybrid, gene06653-v1.0-hybrid, gene06673-v1.0-hybrid, gene06674-v1.0-hybrid, gene06687-v1.0-hybrid, gene06692-v1.0-hybrid, gene06711-v1.0-hybrid, gene06719-v1.0-hybrid,
gene06721-v1.0-hybrid, gene06724-v1.0-hybrid, gene06736-v1.0-hybrid, gene06737-v1.0-hybrid, gene06766-v1.0-hybrid, gene06797-v1.0-hybrid, gene06828-v1.0-hybrid, gene06843-v1.0-hybrid, gene06850-v1.0-hybrid, gene06916-v1.0-hybrid, gene06925-v1.0-hybrid, gene06929-v1.0-hybrid, gene07041-v1.0-hybrid, gene07054-v1.0-hybrid, gene07057-v1.0-hybrid, gene07085-v1.0-hybrid, gene07343-v1.0-hybrid, gene07347-v1.0-hybrid, gene07348-v1.0-hybrid, gene07363-v1.0-hybrid, gene07380-v1.0-hybrid, gene07386-v1.0-hybrid, gene07394-v1.0-hybrid, gene07395-v1.0-hybrid, gene07428-v1.0-hybrid,
gene07430-v1.0-hybrid, gene07451-v1.0-hybrid, gene07473-v1.0-hybrid, gene07494-v1.0-hybrid, gene07513-v1.0-hybrid, gene07521-v1.0-hybrid, gene07523-v1.0-hybrid, gene07524-v1.0-hybrid, gene07531-v1.0-hybrid, gene07543-v1.0-hybrid, gene07546-v1.0-hybrid, gene07561-v1.0-hybrid, gene07563-v1.0-hybrid, gene07566-v1.0-hybrid, gene07568-v1.0-hybrid, gene07596-v1.0-hybrid, gene07624-v1.0-hybrid, gene07628-v1.0-hybrid, gene07655-v1.0-hybrid, gene07689-v1.0-hybrid, gene07692-v1.0-hybrid, gene07694-v1.0-hybrid, gene07701-v1.0-hybrid, gene07721-v1.0-hybrid, gene07745-v1.0-hybrid,
gene07775-v1.0-hybrid, gene07799-v1.0-hybrid, gene07801-v1.0-hybrid, gene07815-v1.0-hybrid, gene07820-v1.0-hybrid, gene07829-v1.0-hybrid, gene07843-v1.0-hybrid, gene07863-v1.0-hybrid, gene07872-v1.0-hybrid, gene07882-v1.0-hybrid, gene07902-v1.0-hybrid, gene07904-v1.0-hybrid, gene07909-v1.0-hybrid, gene07933-v1.0-hybrid, gene07937-v1.0-hybrid, gene07968-v1.0-hybrid, gene07995-v1.0-hybrid, gene08032-v1.0-hybrid, gene08037-v1.0-hybrid, gene08043-v1.0-hybrid, gene08053-v1.0-hybrid, gene08063-v1.0-hybrid, gene08076-v1.0-hybrid, gene08078-v1.0-hybrid, gene08087-v1.0-hybrid,
gene08093-v1.0-hybrid, gene08098-v1.0-hybrid, gene08153-v1.0-hybrid, gene08154-v1.0-hybrid, gene08156-v1.0-hybrid, gene08172-v1.0-hybrid, gene08173-v1.0-hybrid, gene08175-v1.0-hybrid, gene08187-v1.0-hybrid, gene08195-v1.0-hybrid, gene08206-v1.0-hybrid, gene08207-v1.0-hybrid, gene08211-v1.0-hybrid, gene08223-v1.0-hybrid, gene08224-v1.0-hybrid, gene08236-v1.0-hybrid, gene08268-v1.0-hybrid, gene08280-v1.0-hybrid, gene08293-v1.0-hybrid, gene08294-v1.0-hybrid, gene08299-v1.0-hybrid, gene08308-v1.0-hybrid, gene08333-v1.0-hybrid, gene08334-v1.0-hybrid, gene08337-v1.0-hybrid,
gene08338-v1.0-hybrid, gene08422-v1.0-hybrid, gene08427-v1.0-hybrid, gene08428-v1.0-hybrid, gene08432-v1.0-hybrid, gene08440-v1.0-hybrid, gene08451-v1.0-hybrid, gene08452-v1.0-hybrid, gene08466-v1.0-hybrid, gene08479-v1.0-hybrid, gene08503-v1.0-hybrid, gene08539-v1.0-hybrid, gene08563-v1.0-hybrid, gene08603-v1.0-hybrid, gene08618-v1.0-hybrid, gene08626-v1.0-hybrid, gene08675-v1.0-hybrid, gene08681-v1.0-hybrid, gene08682-v1.0-hybrid, gene08706-v1.0-hybrid, gene08710-v1.0-hybrid, gene08721-v1.0-hybrid, gene08736-v1.0-hybrid, gene08738-v1.0-hybrid, gene08759-v1.0-hybrid,
gene08806-v1.0-hybrid, gene08836-v1.0-hybrid, gene08873-v1.0-hybrid, gene08907-v1.0-hybrid, gene08954-v1.0-hybrid, gene08973-v1.0-hybrid, gene08987-v1.0-hybrid, gene09002-v1.0-hybrid, gene09004-v1.0-hybrid, gene09017-v1.0-hybrid, gene09037-v1.0-hybrid, gene09044-v1.0-hybrid, gene09091-v1.0-hybrid, gene09111-v1.0-hybrid, gene09112-v1.0-hybrid, gene09115-v1.0-hybrid, gene09142-v1.0-hybrid, gene09144-v1.0-hybrid, gene09173-v1.0-hybrid, gene09181-v1.0-hybrid, gene09183-v1.0-hybrid, gene09213-v1.0-hybrid, gene09214-v1.0-hybrid, gene09220-v1.0-hybrid, gene09223-v1.0-hybrid,
gene09235-v1.0-hybrid, gene09249-v1.0-hybrid, gene09257-v1.0-hybrid, gene09285-v1.0-hybrid, gene09294-v1.0-hybrid, gene09295-v1.0-hybrid, gene09296-v1.0-hybrid, gene09306-v1.0-hybrid, gene09357-v1.0-hybrid, gene09361-v1.0-hybrid, gene09371-v1.0-hybrid, gene09420-v1.0-hybrid, gene09452-v1.0-hybrid, gene09459-v1.0-hybrid, gene09479-v1.0-hybrid, gene09481-v1.0-hybrid, gene09493-v1.0-hybrid, gene09496-v1.0-hybrid, gene09553-v1.0-hybrid, gene09560-v1.0-hybrid, gene09585-v1.0-hybrid, gene09629-v1.0-hybrid, gene09637-v1.0-hybrid, gene09645-v1.0-hybrid, gene09681-v1.0-hybrid,
gene09706-v1.0-hybrid, gene09711-v1.0-hybrid, gene09733-v1.0-hybrid, gene09764-v1.0-hybrid, gene09765-v1.0-hybrid, gene09766-v1.0-hybrid, gene09773-v1.0-hybrid, gene09780-v1.0-hybrid, gene09794-v1.0-hybrid, gene09817-v1.0-hybrid, gene09845-v1.0-hybrid, gene09861-v1.0-hybrid, gene09862-v1.0-hybrid, gene09893-v1.0-hybrid, gene09903-v1.0-hybrid, gene09912-v1.0-hybrid, gene09916-v1.0-hybrid, gene09929-v1.0-hybrid, gene09930-v1.0-hybrid, gene09938-v1.0-hybrid, gene09949-v1.0-hybrid, gene09954-v1.0-hybrid, gene09962-v1.0-hybrid, gene09969-v1.0-hybrid, gene09986-v1.0-hybrid,
gene09999-v1.0-hybrid, gene10018-v1.0-hybrid, gene10025-v1.0-hybrid, gene10067-v1.0-hybrid, gene10096-v1.0-hybrid, gene10122-v1.0-hybrid, gene10123-v1.0-hybrid, gene10131-v1.0-hybrid, gene10138-v1.0-hybrid, gene10180-v1.0-hybrid, gene10192-v1.0-hybrid, gene10228-v1.0-hybrid, gene10247-v1.0-hybrid, gene10248-v1.0-hybrid, gene10251-v1.0-hybrid, gene10252-v1.0-hybrid, gene10254-v1.0-hybrid, gene10283-v1.0-hybrid, gene10326-v1.0-hybrid, gene10333-v1.0-hybrid, gene10354-v1.0-hybrid, gene10357-v1.0-hybrid, gene10393-v1.0-hybrid, gene10395-v1.0-hybrid, gene10408-v1.0-hybrid,
gene10429-v1.0-hybrid, gene10434-v1.0-hybrid, gene10457-v1.0-hybrid, gene10459-v1.0-hybrid, gene10486-v1.0-hybrid, gene10501-v1.0-hybrid, gene10505-v1.0-hybrid, gene10508-v1.0-hybrid, gene10519-v1.0-hybrid, gene10572-v1.0-hybrid, gene10586-v1.0-hybrid, gene10595-v1.0-hybrid, gene10602-v1.0-hybrid, gene10618-v1.0-hybrid, gene10631-v1.0-hybrid, gene10633-v1.0-hybrid, gene10650-v1.0-hybrid, gene10655-v1.0-hybrid, gene10660-v1.0-hybrid, gene10663-v1.0-hybrid, gene10676-v1.0-hybrid, gene10698-v1.0-hybrid, gene10703-v1.0-hybrid, gene10801-v1.0-hybrid, gene10803-v1.0-hybrid,
gene10824-v1.0-hybrid, gene10829-v1.0-hybrid, gene10832-v1.0-hybrid, gene10838-v1.0-hybrid, gene10842-v1.0-hybrid, gene10865-v1.0-hybrid, gene10868-v1.0-hybrid, gene10874-v1.0-hybrid, gene10884-v1.0-hybrid, gene10891-v1.0-hybrid, gene10902-v1.0-hybrid, gene10904-v1.0-hybrid, gene10945-v1.0-hybrid, gene10987-v1.0-hybrid, gene11018-v1.0-hybrid, gene11031-v1.0-hybrid, gene11048-v1.0-hybrid, gene11049-v1.0-hybrid, gene11051-v1.0-hybrid, gene11061-v1.0-hybrid, gene11062-v1.0-hybrid, gene11066-v1.0-hybrid, gene11095-v1.0-hybrid, gene11107-v1.0-hybrid, gene11115-v1.0-hybrid,
gene11133-v1.0-hybrid, gene11135-v1.0-hybrid, gene11136-v1.0-hybrid, gene11149-v1.0-hybrid, gene11159-v1.0-hybrid, gene11162-v1.0-hybrid, gene11164-v1.0-hybrid, gene11173-v1.0-hybrid, gene11176-v1.0-hybrid, gene11185-v1.0-hybrid, gene11188-v1.0-hybrid, gene11217-v1.0-hybrid, gene11220-v1.0-hybrid, gene11225-v1.0-hybrid, gene11257-v1.0-hybrid, gene11278-v1.0-hybrid, gene11321-v1.0-hybrid, gene11328-v1.0-hybrid, gene11330-v1.0-hybrid, gene11347-v1.0-hybrid, gene11397-v1.0-hybrid, gene11455-v1.0-hybrid, gene11456-v1.0-hybrid, gene11457-v1.0-hybrid, gene11459-v1.0-hybrid,
gene11464-v1.0-hybrid, gene11467-v1.0-hybrid, gene11491-v1.0-hybrid, gene11505-v1.0-hybrid, gene11519-v1.0-hybrid, gene11520-v1.0-hybrid, gene11549-v1.0-hybrid, gene11552-v1.0-hybrid, gene11558-v1.0-hybrid, gene11567-v1.0-hybrid, gene11573-v1.0-hybrid, gene11574-v1.0-hybrid, gene11577-v1.0-hybrid, gene11589-v1.0-hybrid, gene11598-v1.0-hybrid, gene11607-v1.0-hybrid, gene11610-v1.0-hybrid, gene11620-v1.0-hybrid, gene11629-v1.0-hybrid, gene11635-v1.0-hybrid, gene11641-v1.0-hybrid, gene11656-v1.0-hybrid, gene11657-v1.0-hybrid, gene11675-v1.0-hybrid, gene11690-v1.0-hybrid,
gene11729-v1.0-hybrid, gene11739-v1.0-hybrid, gene11742-v1.0-hybrid, gene11744-v1.0-hybrid, gene11755-v1.0-hybrid, gene11795-v1.0-hybrid, gene11801-v1.0-hybrid, gene11824-v1.0-hybrid, gene11831-v1.0-hybrid, gene11840-v1.0-hybrid, gene11841-v1.0-hybrid, gene11883-v1.0-hybrid, gene11885-v1.0-hybrid, gene11886-v1.0-hybrid, gene11888-v1.0-hybrid, gene11909-v1.0-hybrid, gene11914-v1.0-hybrid, gene11937-v1.0-hybrid, gene11942-v1.0-hybrid, gene11951-v1.0-hybrid, gene11973-v1.0-hybrid, gene12018-v1.0-hybrid, gene12023-v1.0-hybrid, gene12024-v1.0-hybrid, gene12025-v1.0-hybrid,
gene12033-v1.0-hybrid, gene12036-v1.0-hybrid, gene12037-v1.0-hybrid, gene12047-v1.0-hybrid, gene12057-v1.0-hybrid, gene12059-v1.0-hybrid, gene12066-v1.0-hybrid, gene12067-v1.0-hybrid, gene12070-v1.0-hybrid, gene12097-v1.0-hybrid, gene12126-v1.0-hybrid, gene12138-v1.0-hybrid, gene12166-v1.0-hybrid, gene12171-v1.0-hybrid, gene12180-v1.0-hybrid, gene12181-v1.0-hybrid, gene12189-v1.0-hybrid, gene12217-v1.0-hybrid, gene12229-v1.0-hybrid, gene12247-v1.0-hybrid, gene12251-v1.0-hybrid, gene12260-v1.0-hybrid, gene12268-v1.0-hybrid, gene12285-v1.0-hybrid, gene12312-v1.0-hybrid,
gene12314-v1.0-hybrid, gene12324-v1.0-hybrid, gene12362-v1.0-hybrid, gene12386-v1.0-hybrid, gene12396-v1.0-hybrid, gene12397-v1.0-hybrid, gene12413-v1.0-hybrid, gene12450-v1.0-hybrid, gene12457-v1.0-hybrid, gene12461-v1.0-hybrid, gene12480-v1.0-hybrid, gene12494-v1.0-hybrid, gene12497-v1.0-hybrid, gene12502-v1.0-hybrid, gene12526-v1.0-hybrid, gene12560-v1.0-hybrid, gene12579-v1.0-hybrid, gene12580-v1.0-hybrid, gene12582-v1.0-hybrid, gene12583-v1.0-hybrid, gene12606-v1.0-hybrid, gene12611-v1.0-hybrid, gene12678-v1.0-hybrid, gene12711-v1.0-hybrid, gene12713-v1.0-hybrid,
gene12714-v1.0-hybrid, gene12731-v1.0-hybrid, gene12776-v1.0-hybrid, gene12792-v1.0-hybrid, gene12799-v1.0-hybrid, gene12819-v1.0-hybrid, gene12833-v1.0-hybrid, gene12880-v1.0-hybrid, gene12955-v1.0-hybrid, gene12968-v1.0-hybrid, gene13001-v1.0-hybrid, gene13007-v1.0-hybrid, gene13021-v1.0-hybrid, gene13032-v1.0-hybrid, gene13041-v1.0-hybrid, gene13063-v1.0-hybrid, gene13082-v1.0-hybrid, gene13095-v1.0-hybrid, gene13133-v1.0-hybrid, gene13134-v1.0-hybrid, gene13135-v1.0-hybrid, gene13143-v1.0-hybrid, gene13193-v1.0-hybrid, gene13197-v1.0-hybrid, gene13201-v1.0-hybrid,
gene13238-v1.0-hybrid, gene13239-v1.0-hybrid, gene13251-v1.0-hybrid, gene13259-v1.0-hybrid, gene13268-v1.0-hybrid, gene13271-v1.0-hybrid, gene13288-v1.0-hybrid, gene13292-v1.0-hybrid, gene13300-v1.0-hybrid, gene13333-v1.0-hybrid, gene13354-v1.0-hybrid, gene13387-v1.0-hybrid, gene13402-v1.0-hybrid, gene13421-v1.0-hybrid, gene13445-v1.0-hybrid, gene13446-v1.0-hybrid, gene13451-v1.0-hybrid, gene13454-v1.0-hybrid, gene13462-v1.0-hybrid, gene13463-v1.0-hybrid, gene13474-v1.0-hybrid, gene13502-v1.0-hybrid, gene13506-v1.0-hybrid, gene13517-v1.0-hybrid, gene13574-v1.0-hybrid,
gene13609-v1.0-hybrid, gene13618-v1.0-hybrid, gene13619-v1.0-hybrid, gene13645-v1.0-hybrid, gene13662-v1.0-hybrid, gene13664-v1.0-hybrid, gene13667-v1.0-hybrid, gene13676-v1.0-hybrid, gene13677-v1.0-hybrid, gene13680-v1.0-hybrid, gene13688-v1.0-hybrid, gene13691-v1.0-hybrid, gene13708-v1.0-hybrid, gene13731-v1.0-hybrid, gene13736-v1.0-hybrid, gene13765-v1.0-hybrid, gene13792-v1.0-hybrid, gene13793-v1.0-hybrid, gene13799-v1.0-hybrid, gene13811-v1.0-hybrid, gene13822-v1.0-hybrid, gene13887-v1.0-hybrid, gene13893-v1.0-hybrid, gene13917-v1.0-hybrid, gene13937-v1.0-hybrid,
gene13938-v1.0-hybrid, gene13953-v1.0-hybrid, gene13956-v1.0-hybrid, gene13976-v1.0-hybrid, gene13996-v1.0-hybrid, gene14016-v1.0-hybrid, gene14035-v1.0-hybrid, gene14053-v1.0-hybrid, gene14057-v1.0-hybrid, gene14103-v1.0-hybrid, gene14105-v1.0-hybrid, gene14115-v1.0-hybrid, gene14166-v1.0-hybrid, gene14169-v1.0-hybrid, gene14212-v1.0-hybrid, gene14222-v1.0-hybrid, gene14223-v1.0-hybrid, gene14244-v1.0-hybrid, gene14270-v1.0-hybrid, gene14271-v1.0-hybrid, gene14297-v1.0-hybrid, gene14302-v1.0-hybrid, gene14303-v1.0-hybrid, gene14308-v1.0-hybrid, gene14322-v1.0-hybrid,
gene14327-v1.0-hybrid, gene14329-v1.0-hybrid, gene14331-v1.0-hybrid, gene14360-v1.0-hybrid, gene14371-v1.0-hybrid, gene14385-v1.0-hybrid, gene14392-v1.0-hybrid, gene14400-v1.0-hybrid, gene14422-v1.0-hybrid, gene14432-v1.0-hybrid, gene14443-v1.0-hybrid, gene14455-v1.0-hybrid, gene14459-v1.0-hybrid, gene14463-v1.0-hybrid, gene14465-v1.0-hybrid, gene14469-v1.0-hybrid, gene14470-v1.0-hybrid, gene14481-v1.0-hybrid, gene14488-v1.0-hybrid, gene14521-v1.0-hybrid, gene14529-v1.0-hybrid, gene14555-v1.0-hybrid, gene14564-v1.0-hybrid, gene14599-v1.0-hybrid, gene14611-v1.0-hybrid,
gene14633-v1.0-hybrid, gene14664-v1.0-hybrid, gene14688-v1.0-hybrid, gene14695-v1.0-hybrid, gene14703-v1.0-hybrid, gene14704-v1.0-hybrid, gene14708-v1.0-hybrid, gene14712-v1.0-hybrid, gene14718-v1.0-hybrid, gene14723-v1.0-hybrid, gene14735-v1.0-hybrid, gene14736-v1.0-hybrid, gene14776-v1.0-hybrid, gene14787-v1.0-hybrid, gene14789-v1.0-hybrid, gene14792-v1.0-hybrid, gene14798-v1.0-hybrid, gene14825-v1.0-hybrid, gene14842-v1.0-hybrid, gene14856-v1.0-hybrid, gene14869-v1.0-hybrid, gene14870-v1.0-hybrid, gene14871-v1.0-hybrid, gene14877-v1.0-hybrid, gene14897-v1.0-hybrid,
gene14898-v1.0-hybrid, gene14901-v1.0-hybrid, gene14902-v1.0-hybrid, gene14908-v1.0-hybrid, gene14942-v1.0-hybrid, gene14945-v1.0-hybrid, gene14952-v1.0-hybrid, gene14957-v1.0-hybrid, gene14983-v1.0-hybrid, gene14992-v1.0-hybrid, gene14997-v1.0-hybrid, gene15006-v1.0-hybrid, gene15009-v1.0-hybrid, gene15020-v1.0-hybrid, gene15022-v1.0-hybrid, gene15052-v1.0-hybrid, gene15090-v1.0-hybrid, gene15098-v1.0-hybrid, gene15103-v1.0-hybrid, gene15136-v1.0-hybrid, gene15139-v1.0-hybrid, gene15200-v1.0-hybrid, gene15202-v1.0-hybrid, gene15231-v1.0-hybrid, gene15232-v1.0-hybrid,
gene15233-v1.0-hybrid, gene15234-v1.0-hybrid, gene15240-v1.0-hybrid, gene15263-v1.0-hybrid, gene15295-v1.0-hybrid, gene15307-v1.0-hybrid, gene15321-v1.0-hybrid, gene15334-v1.0-hybrid, gene15342-v1.0-hybrid, gene15351-v1.0-hybrid, gene15365-v1.0-hybrid, gene15375-v1.0-hybrid, gene15377-v1.0-hybrid, gene15396-v1.0-hybrid, gene15399-v1.0-hybrid, gene15401-v1.0-hybrid, gene15422-v1.0-hybrid, gene15465-v1.0-hybrid, gene15477-v1.0-hybrid, gene15481-v1.0-hybrid, gene15485-v1.0-hybrid, gene15508-v1.0-hybrid, gene15512-v1.0-hybrid, gene15521-v1.0-hybrid, gene15533-v1.0-hybrid,
gene15564-v1.0-hybrid, gene15609-v1.0-hybrid, gene15611-v1.0-hybrid, gene15619-v1.0-hybrid, gene15620-v1.0-hybrid, gene15622-v1.0-hybrid, gene15631-v1.0-hybrid, gene15661-v1.0-hybrid, gene15684-v1.0-hybrid, gene15693-v1.0-hybrid, gene15696-v1.0-hybrid, gene15697-v1.0-hybrid, gene15722-v1.0-hybrid, gene15733-v1.0-hybrid, gene15786-v1.0-hybrid, gene15796-v1.0-hybrid, gene15834-v1.0-hybrid, gene15846-v1.0-hybrid, gene15847-v1.0-hybrid, gene15851-v1.0-hybrid, gene15878-v1.0-hybrid, gene15922-v1.0-hybrid, gene15957-v1.0-hybrid, gene15958-v1.0-hybrid, gene15966-v1.0-hybrid,
gene15980-v1.0-hybrid, gene15983-v1.0-hybrid, gene15997-v1.0-hybrid, gene16005-v1.0-hybrid, gene16018-v1.0-hybrid, gene16038-v1.0-hybrid, gene16039-v1.0-hybrid, gene16079-v1.0-hybrid, gene16111-v1.0-hybrid, gene16113-v1.0-hybrid, gene16116-v1.0-hybrid, gene16124-v1.0-hybrid, gene16126-v1.0-hybrid, gene16127-v1.0-hybrid, gene16148-v1.0-hybrid, gene16157-v1.0-hybrid, gene16166-v1.0-hybrid, gene16192-v1.0-hybrid, gene16211-v1.0-hybrid, gene16212-v1.0-hybrid, gene16217-v1.0-hybrid, gene16220-v1.0-hybrid, gene16235-v1.0-hybrid, gene16312-v1.0-hybrid, gene16319-v1.0-hybrid,
gene16334-v1.0-hybrid, gene16440-v1.0-hybrid, gene16441-v1.0-hybrid, gene16447-v1.0-hybrid, gene16490-v1.0-hybrid, gene16491-v1.0-hybrid, gene16493-v1.0-hybrid, gene16501-v1.0-hybrid, gene16510-v1.0-hybrid, gene16552-v1.0-hybrid, gene16562-v1.0-hybrid, gene16563-v1.0-hybrid, gene16581-v1.0-hybrid, gene16586-v1.0-hybrid, gene16592-v1.0-hybrid, gene16603-v1.0-hybrid, gene16606-v1.0-hybrid, gene16608-v1.0-hybrid, gene16610-v1.0-hybrid, gene16628-v1.0-hybrid, gene16653-v1.0-hybrid, gene16662-v1.0-hybrid, gene16679-v1.0-hybrid, gene16691-v1.0-hybrid, gene16714-v1.0-hybrid,
gene16715-v1.0-hybrid, gene16718-v1.0-hybrid, gene16720-v1.0-hybrid, gene16727-v1.0-hybrid, gene16747-v1.0-hybrid, gene16758-v1.0-hybrid, gene16767-v1.0-hybrid, gene16770-v1.0-hybrid, gene16774-v1.0-hybrid, gene16777-v1.0-hybrid, gene16814-v1.0-hybrid, gene16859-v1.0-hybrid, gene16868-v1.0-hybrid, gene16888-v1.0-hybrid, gene16914-v1.0-hybrid, gene16925-v1.0-hybrid, gene16927-v1.0-hybrid, gene16933-v1.0-hybrid, gene16996-v1.0-hybrid, gene17014-v1.0-hybrid, gene17059-v1.0-hybrid, gene17067-v1.0-hybrid, gene17087-v1.0-hybrid, gene17127-v1.0-hybrid, gene17137-v1.0-hybrid
